# Lus10005956.g targets (part 4 of 4)

Organism: Linum usitatissimum
Source: PlantRegMap
Method: promoter scan with the factor's binding motif, no further support

Genes with the motif in their promoter, continued:
Lus10001732.g, Lus10035869.g, Lus10029110.g, Lus10025952.g, Lus10015392.g, Lus10003753.g, Lus10030205.g, Lus10022772.g, Lus10037332.g, Lus10004892.g, Lus10006161.g, Lus10023532.g, Lus10006057.g, Lus10030705.g, Lus10017688.g, Lus10001984.g, Lus10021171.g, Lus10000781.g, Lus10003362.g, Lus10021465.g, Lus10000397.g, Lus10038001.g, Lus10016570.g, Lus10003890.g, Lus10022743.g,
Lus10006259.g, Lus10039979.g, Lus10008286.g, Lus10012111.g, Lus10026914.g, Lus10009173.g, Lus10042912.g, Lus10036298.g, Lus10012241.g, Lus10006469.g, Lus10001809.g, Lus10032823.g, Lus10016736.g, Lus10036169.g, Lus10012923.g, Lus10024955.g, Lus10010694.g, Lus10022871.g, Lus10034295.g, Lus10041255.g, Lus10037670.g, Lus10013665.g, Lus10008015.g, Lus10033092.g, Lus10017201.g,
Lus10000915.g, Lus10010969.g, Lus10007377.g, Lus10031932.g, Lus10011014.g, Lus10012993.g, Lus10038184.g, Lus10015104.g, Lus10003145.g, Lus10017599.g, Lus10041237.g, Lus10013348.g, Lus10006631.g, Lus10036864.g, Lus10031497.g, Lus10016537.g, Lus10027666.g, Lus10001945.g, Lus10004486.g, Lus10012476.g, Lus10010272.g, Lus10020469.g, Lus10038244.g, Lus10030320.g, Lus10036316.g,
Lus10033000.g, Lus10009934.g, Lus10022442.g, Lus10030290.g, Lus10000452.g, Lus10043113.g, Lus10035223.g, Lus10026724.g, Lus10034108.g, Lus10009467.g, Lus10028168.g, Lus10024511.g, Lus10041503.g, Lus10012201.g, Lus10004876.g, Lus10004227.g, Lus10034218.g, Lus10007308.g, Lus10023081.g, Lus10039376.g, Lus10034049.g, Lus10011824.g, Lus10033186.g, Lus10023821.g, Lus10026373.g,
Lus10040224.g, Lus10025629.g, Lus10006438.g, Lus10029303.g, Lus10024968.g, Lus10037679.g, Lus10003472.g, Lus10025626.g, Lus10013189.g, Lus10008008.g, Lus10038981.g, Lus10018307.g, Lus10017656.g, Lus10011080.g, Lus10014123.g, Lus10007733.g, Lus10009345.g, Lus10034001.g, Lus10008842.g, Lus10005700.g, Lus10013465.g, Lus10002687.g, Lus10019012.g, Lus10030193.g, Lus10031394.g,
Lus10036870.g, Lus10007600.g, Lus10029258.g, Lus10027131.g, Lus10035049.g, Lus10033792.g, Lus10021470.g, Lus10037966.g, Lus10019028.g, Lus10028282.g, Lus10023885.g, Lus10003909.g, Lus10007111.g, Lus10025968.g, Lus10006363.g, Lus10006204.g, Lus10016476.g, Lus10026176.g, Lus10040790.g, Lus10010887.g, Lus10036741.g, Lus10001912.g, Lus10040923.g, Lus10041046.g, Lus10001645.g,
Lus10031722.g, Lus10038156.g, Lus10015918.g, Lus10017212.g, Lus10009011.g, Lus10041905.g, Lus10040516.g, Lus10004703.g, Lus10014779.g, Lus10000679.g, Lus10033503.g, Lus10011862.g, Lus10037086.g, Lus10002263.g, Lus10008442.g, Lus10004301.g, Lus10027804.g, Lus10007753.g, Lus10021603.g, Lus10009714.g, Lus10013917.g, Lus10041719.g, Lus10009093.g, Lus10020851.g, Lus10028373.g,
Lus10024739.g, Lus10016637.g, Lus10004445.g, Lus10019160.g, Lus10008060.g, Lus10019403.g, Lus10026027.g, Lus10013965.g, Lus10004106.g, Lus10027404.g, Lus10012290.g, Lus10012279.g, Lus10003911.g, Lus10042253.g, Lus10014121.g, Lus10025630.g, Lus10007799.g, Lus10027963.g, Lus10039677.g, Lus10033919.g, Lus10004216.g, Lus10028341.g, Lus10014669.g, Lus10016668.g, Lus10009952.g,
Lus10034932.g, Lus10038087.g, Lus10030141.g, Lus10011645.g, Lus10026010.g, Lus10027109.g, Lus10015757.g, Lus10033659.g, Lus10010637.g, Lus10033895.g, Lus10006198.g, Lus10032501.g, Lus10010066.g, Lus10019414.g, Lus10036018.g, Lus10013347.g, Lus10033576.g, Lus10017117.g, Lus10001833.g, Lus10029670.g, Lus10017025.g, Lus10017955.g, Lus10042564.g, Lus10018222.g, Lus10018006.g,
Lus10022029.g, Lus10039553.g, Lus10035342.g, Lus10003620.g, Lus10009941.g, Lus10002387.g, Lus10006124.g, Lus10005923.g, Lus10035072.g, Lus10016761.g, Lus10019742.g, Lus10040987.g, Lus10023554.g, Lus10020610.g, Lus10024320.g, Lus10000721.g, Lus10033224.g, Lus10027550.g, Lus10011761.g, Lus10026399.g, Lus10007777.g, Lus10029123.g, Lus10021225.g, Lus10019856.g, Lus10001844.g,
Lus10021013.g, Lus10014544.g, Lus10027364.g, Lus10004551.g, Lus10038996.g, Lus10000910.g, Lus10029140.g, Lus10037643.g, Lus10022677.g, Lus10009131.g, Lus10036102.g, Lus10028522.g, Lus10036039.g, Lus10042929.g, Lus10020046.g, Lus10023920.g, Lus10024967.g, Lus10023328.g, Lus10010443.g, Lus10029782.g, Lus10036201.g, Lus10013680.g, Lus10006092.g, Lus10036196.g, Lus10002604.g,
Lus10009755.g, Lus10018338.g, Lus10027984.g, Lus10013820.g, Lus10011550.g, Lus10015397.g, Lus10003586.g, Lus10029082.g, Lus10018344.g, Lus10038512.g, Lus10016099.g, Lus10029376.g, Lus10000370.g, Lus10038638.g, Lus10033790.g, Lus10000700.g, Lus10015462.g, Lus10021912.g, Lus10009837.g, Lus10014417.g, Lus10038094.g, Lus10017792.g, Lus10015856.g, Lus10026019.g, Lus10004685.g,
Lus10016068.g, Lus10025926.g, Lus10000829.g, Lus10041723.g, Lus10028374.g, Lus10028096.g, Lus10004469.g, Lus10014217.g, Lus10001878.g, Lus10020017.g, Lus10032553.g, Lus10038063.g, Lus10016592.g, Lus10002171.g, Lus10006676.g, Lus10038647.g, Lus10013829.g, Lus10024608.g, Lus10041285.g, Lus10014665.g, Lus10023413.g, Lus10038609.g, Lus10043276.g, Lus10003888.g, Lus10020220.g,
Lus10032932.g, Lus10006773.g, Lus10026007.g, Lus10006663.g, Lus10014803.g, Lus10013287.g, Lus10011337.g, Lus10034499.g, Lus10015717.g, Lus10013886.g, Lus10007601.g, Lus10000693.g, Lus10025021.g, Lus10024003.g, Lus10033466.g, Lus10026146.g, Lus10042548.g, Lus10015291.g, Lus10034755.g, Lus10003490.g, Lus10042002.g, Lus10039911.g, Lus10033802.g, Lus10042240.g, Lus10008636.g,
Lus10009026.g, Lus10007327.g, Lus10026991.g, Lus10016447.g, Lus10006588.g, Lus10016213.g, Lus10006107.g, Lus10019093.g, Lus10007100.g, Lus10003369.g, Lus10009762.g, Lus10023564.g, Lus10029246.g, Lus10013738.g, Lus10042394.g, Lus10005200.g, Lus10025207.g, Lus10010951.g, Lus10009064.g, Lus10030212.g, Lus10004872.g, Lus10025494.g, Lus10015516.g, Lus10035177.g, Lus10025294.g,
Lus10013193.g, Lus10006218.g, Lus10039631.g, Lus10036899.g, Lus10011479.g, Lus10012889.g, Lus10001508.g, Lus10012173.g, Lus10017448.g, Lus10033246.g, Lus10021140.g, Lus10008994.g, Lus10034398.g, Lus10006089.g, Lus10034949.g, Lus10012409.g, Lus10031913.g, Lus10000270.g, Lus10014799.g, Lus10032761.g, Lus10025749.g, Lus10040234.g, Lus10040181.g, Lus10033925.g, Lus10011410.g,
Lus10024336.g, Lus10036263.g, Lus10016846.g, Lus10040838.g, Lus10015456.g, Lus10035516.g, Lus10039888.g, Lus10016788.g, Lus10019949.g, Lus10043331.g, Lus10039159.g, Lus10027220.g, Lus10013745.g, Lus10010562.g, Lus10019023.g, Lus10007741.g, Lus10021414.g, Lus10005940.g, Lus10037267.g, Lus10026338.g, Lus10015863.g, Lus10002895.g, Lus10034040.g, Lus10040265.g, Lus10030360.g,
Lus10011322.g, Lus10017191.g, Lus10034306.g, Lus10018839.g, Lus10014652.g, Lus10034317.g, Lus10004539.g, Lus10040599.g, Lus10037893.g, Lus10041058.g, Lus10012535.g, Lus10012089.g, Lus10027344.g, Lus10023702.g, Lus10037217.g, Lus10037669.g, Lus10001605.g, Lus10027303.g, Lus10005926.g, Lus10021221.g, Lus10005806.g, Lus10041834.g, Lus10007893.g, Lus10018834.g, Lus10025792.g,
Lus10037868.g, Lus10009109.g, Lus10001834.g, Lus10025141.g, Lus10029496.g, Lus10029048.g, Lus10013210.g, Lus10007915.g, Lus10031937.g, Lus10040945.g, Lus10034989.g, Lus10033161.g, Lus10009978.g, Lus10030746.g, Lus10021428.g, Lus10008380.g, Lus10040158.g, Lus10034444.g, Lus10030911.g, Lus10031491.g, Lus10035556.g, Lus10035610.g, Lus10022624.g, Lus10006836.g, Lus10003555.g,
Lus10021216.g, Lus10041875.g, Lus10022130.g, Lus10009834.g, Lus10032505.g, Lus10024561.g, Lus10037270.g, Lus10024594.g, Lus10033402.g, Lus10017169.g, Lus10008753.g, Lus10035693.g, Lus10027338.g, Lus10005160.g, Lus10007342.g, Lus10027136.g, Lus10033305.g, Lus10017949.g, Lus10021435.g, Lus10007747.g, Lus10009780.g, Lus10024401.g, Lus10003562.g, Lus10000947.g, Lus10011718.g,
Lus10018296.g, Lus10023720.g, Lus10016219.g, Lus10041343.g, Lus10024109.g, Lus10030548.g, Lus10018426.g, Lus10014479.g, Lus10010303.g, Lus10011149.g, Lus10009354.g, Lus10003420.g, Lus10030131.g, Lus10041443.g, Lus10011522.g, Lus10042365.g, Lus10014640.g, Lus10024165.g, Lus10022599.g, Lus10025018.g, Lus10020519.g, Lus10036534.g, Lus10025979.g, Lus10013741.g, Lus10035572.g,
Lus10026097.g, Lus10034682.g, Lus10040851.g, Lus10027693.g, Lus10035672.g, Lus10009288.g, Lus10032021.g, Lus10019026.g, Lus10011815.g, Lus10035907.g, Lus10023409.g, Lus10026201.g, Lus10003139.g, Lus10002724.g, Lus10001532.g, Lus10005792.g, Lus10039692.g, Lus10031587.g, Lus10011637.g, Lus10006214.g, Lus10023097.g, Lus10008064.g, Lus10037018.g, Lus10030454.g, Lus10006035.g,
Lus10026784.g, Lus10008992.g, Lus10012944.g, Lus10022567.g, Lus10035626.g, Lus10032822.g, Lus10028991.g, Lus10041794.g, Lus10010269.g, Lus10035005.g, Lus10034665.g, Lus10028127.g, Lus10010706.g, Lus10032954.g, Lus10018294.g, Lus10014076.g, Lus10041479.g, Lus10015948.g, Lus10034886.g, Lus10035829.g, Lus10028744.g, Lus10017967.g, Lus10012432.g, Lus10028222.g, Lus10028848.g,
Lus10014597.g, Lus10027891.g, Lus10021291.g, Lus10011064.g, Lus10034105.g, Lus10019605.g, Lus10017276.g, Lus10021812.g, Lus10029264.g, Lus10041982.g, Lus10024794.g, Lus10014499.g, Lus10008353.g, Lus10002205.g, Lus10036567.g, Lus10014392.g, Lus10016192.g, Lus10028191.g, Lus10019272.g, Lus10017222.g, Lus10028192.g, Lus10002918.g, Lus10009872.g, Lus10018698.g, Lus10020913.g,
Lus10009598.g, Lus10034837.g, Lus10013048.g, Lus10003657.g, Lus10015797.g, Lus10017513.g, Lus10011542.g, Lus10003687.g, Lus10041140.g, Lus10025808.g, Lus10041730.g, Lus10032721.g, Lus10021869.g, Lus10040061.g, Lus10017610.g, Lus10014615.g, Lus10014288.g, Lus10012951.g, Lus10016939.g, Lus10019676.g, Lus10037653.g, Lus10029125.g, Lus10029457.g, Lus10007094.g, Lus10023169.g,
Lus10017709.g, Lus10001506.g, Lus10040724.g, Lus10039611.g, Lus10022441.g, Lus10012375.g, Lus10011010.g, Lus10040568.g, Lus10024079.g, Lus10039139.g, Lus10023718.g, Lus10013604.g, Lus10011504.g, Lus10002655.g, Lus10014419.g, Lus10029133.g, Lus10040962.g, Lus10036124.g, Lus10020036.g, Lus10028797.g, Lus10012663.g, Lus10012935.g, Lus10024069.g, Lus10028704.g, Lus10023008.g,
Lus10035492.g, Lus10034960.g, Lus10026869.g, Lus10003614.g, Lus10009724.g, Lus10020358.g, Lus10028898.g, Lus10000889.g, Lus10032673.g, Lus10023838.g, Lus10000515.g, Lus10043190.g, Lus10033370.g, Lus10017654.g, Lus10024377.g, Lus10035118.g, Lus10031529.g, Lus10036656.g, Lus10008233.g, Lus10000898.g, Lus10028751.g, Lus10022918.g, Lus10028829.g, Lus10013883.g, Lus10032014.g,
Lus10018093.g, Lus10013286.g, Lus10034080.g, Lus10022308.g, Lus10024308.g, Lus10001356.g, Lus10010782.g, Lus10025335.g, Lus10013990.g, Lus10011507.g, Lus10014845.g, Lus10029151.g, Lus10014027.g, Lus10002845.g, Lus10021174.g, Lus10019174.g, Lus10042448.g, Lus10007900.g, Lus10030259.g, Lus10038937.g, Lus10004444.g, Lus10010645.g, Lus10002580.g, Lus10019931.g, Lus10022137.g,
Lus10036815.g, Lus10016654.g, Lus10039495.g, Lus10030681.g, Lus10029679.g, Lus10010110.g, Lus10036195.g, Lus10009723.g, Lus10036591.g, Lus10040638.g, Lus10043480.g, Lus10014711.g, Lus10018242.g, Lus10020742.g, Lus10015412.g, Lus10029017.g, Lus10043386.g, Lus10006009.g, Lus10029983.g, Lus10016662.g, Lus10035826.g, Lus10028685.g, Lus10021324.g, Lus10009754.g, Lus10023083.g,
Lus10004821.g, Lus10014372.g, Lus10024982.g, Lus10014646.g, Lus10041018.g, Lus10032592.g, Lus10022220.g, Lus10036798.g, Lus10016905.g, Lus10013673.g, Lus10042819.g, Lus10036133.g, Lus10001563.g, Lus10029563.g, Lus10030846.g, Lus10033198.g, Lus10013200.g, Lus10041291.g, Lus10031147.g, Lus10037710.g, Lus10041021.g, Lus10023799.g, Lus10022268.g, Lus10024492.g, Lus10029712.g,
Lus10038562.g, Lus10014592.g, Lus10025400.g, Lus10027970.g, Lus10042102.g, Lus10002581.g, Lus10018406.g, Lus10012095.g, Lus10040090.g, Lus10008052.g, Lus10039000.g, Lus10011207.g, Lus10005688.g, Lus10020107.g, Lus10029254.g, Lus10002266.g, Lus10033708.g, Lus10029090.g, Lus10019800.g, Lus10016442.g, Lus10008390.g, Lus10021590.g, Lus10012480.g, Lus10025044.g, Lus10008686.g,
Lus10036796.g, Lus10000587.g, Lus10022477.g, Lus10013022.g, Lus10019401.g, Lus10039358.g, Lus10021043.g, Lus10014543.g, Lus10025183.g, Lus10031865.g, Lus10014045.g, Lus10008735.g, Lus10022935.g, Lus10002006.g, Lus10012248.g, Lus10008641.g, Lus10031754.g, Lus10002700.g, Lus10022768.g, Lus10010585.g, Lus10006168.g, Lus10002601.g, Lus10023044.g, Lus10038053.g, Lus10037048.g,
Lus10012985.g, Lus10042399.g, Lus10035588.g, Lus10020112.g, Lus10026405.g, Lus10003502.g, Lus10033200.g, Lus10038763.g, Lus10003383.g, Lus10007788.g, Lus10035129.g, Lus10042731.g, Lus10019655.g, Lus10003313.g, Lus10015647.g, Lus10030175.g, Lus10029293.g, Lus10020437.g, Lus10003632.g, Lus10005080.g, Lus10000854.g, Lus10021095.g, Lus10020930.g, Lus10013614.g, Lus10027243.g,
Lus10005866.g, Lus10019077.g, Lus10025558.g, Lus10009458.g, Lus10024966.g, Lus10003118.g, Lus10037264.g, Lus10017737.g, Lus10041543.g, Lus10041287.g, Lus10035413.g, Lus10012440.g, Lus10012791.g, Lus10011741.g, Lus10011715.g, Lus10030361.g, Lus10034207.g, Lus10013676.g, Lus10011896.g, Lus10029664.g, Lus10011632.g, Lus10021172.g, Lus10002199.g, Lus10009886.g, Lus10018850.g,
Lus10033142.g, Lus10000701.g, Lus10040700.g, Lus10004671.g, Lus10031234.g, Lus10017693.g, Lus10021459.g, Lus10017727.g, Lus10040504.g, Lus10038017.g, Lus10012978.g, Lus10021831.g, Lus10038515.g, Lus10003290.g, Lus10028134.g, Lus10003762.g, Lus10000456.g, Lus10003990.g, Lus10007291.g, Lus10020136.g, Lus10018973.g, Lus10021191.g, Lus10023659.g, Lus10031643.g, Lus10026958.g,
Lus10040339.g, Lus10018641.g, Lus10032530.g, Lus10012395.g, Lus10024124.g, Lus10035570.g, Lus10031357.g, Lus10023405.g, Lus10042520.g, Lus10007475.g, Lus10015336.g, Lus10038905.g, Lus10025361.g, Lus10038434.g, Lus10031668.g, Lus10017917.g, Lus10034731.g, Lus10011457.g, Lus10019297.g, Lus10035772.g, Lus10039647.g, Lus10024526.g, Lus10004172.g, Lus10040799.g, Lus10030003.g,
Lus10038445.g, Lus10041571.g, Lus10026239.g, Lus10015511.g, Lus10036160.g, Lus10027930.g, Lus10015019.g, Lus10007482.g, Lus10020906.g, Lus10039463.g, Lus10007760.g, Lus10013468.g, Lus10027680.g, Lus10034729.g, Lus10006646.g, Lus10025147.g, Lus10032389.g, Lus10018757.g, Lus10010661.g, Lus10022037.g, Lus10019291.g, Lus10034964.g, Lus10017788.g, Lus10025046.g, Lus10020600.g,
Lus10018602.g, Lus10041412.g, Lus10038777.g, Lus10011004.g, Lus10015644.g, Lus10004215.g, Lus10001455.g, Lus10035453.g, Lus10034409.g, Lus10021764.g, Lus10012686.g, Lus10038656.g, Lus10007742.g, Lus10008823.g, Lus10031460.g, Lus10017155.g, Lus10025538.g, Lus10023468.g, Lus10017729.g, Lus10030790.g, Lus10005313.g, Lus10036149.g, Lus10034012.g, Lus10011834.g, Lus10023758.g,
Lus10008476.g, Lus10030670.g, Lus10033253.g, Lus10034230.g, Lus10014595.g, Lus10027701.g, Lus10010682.g, Lus10035127.g, Lus10027566.g, Lus10019497.g, Lus10008579.g, Lus10009726.g, Lus10015232.g, Lus10028885.g, Lus10040439.g, Lus10017977.g, Lus10041502.g, Lus10005330.g, Lus10030347.g, Lus10011851.g, Lus10043179.g, Lus10016778.g, Lus10022307.g, Lus10008781.g, Lus10029964.g,
Lus10011011.g, Lus10016724.g, Lus10033551.g, Lus10007247.g, Lus10039518.g, Lus10023743.g, Lus10007233.g, Lus10014869.g, Lus10028757.g, Lus10032826.g, Lus10025007.g, Lus10029147.g, Lus10040944.g, Lus10042200.g, Lus10030906.g, Lus10039140.g, Lus10039238.g, Lus10016309.g, Lus10019788.g, Lus10024854.g, Lus10006679.g, Lus10007652.g, Lus10039129.g, Lus10041456.g, Lus10021629.g,
Lus10035659.g, Lus10023297.g, Lus10036265.g, Lus10002696.g, Lus10017196.g, Lus10022266.g, Lus10035408.g, Lus10041962.g, Lus10032875.g, Lus10010591.g, Lus10007009.g, Lus10019474.g, Lus10022277.g, Lus10010077.g, Lus10035497.g, Lus10040541.g, Lus10022305.g, Lus10023346.g, Lus10011868.g, Lus10027304.g, Lus10023597.g, Lus10041579.g, Lus10007998.g, Lus10023883.g, Lus10011812.g,
Lus10011525.g, Lus10004428.g, Lus10011174.g, Lus10036294.g, Lus10001386.g, Lus10024887.g, Lus10024737.g, Lus10016929.g, Lus10036936.g, Lus10016579.g, Lus10040414.g, Lus10018692.g, Lus10019606.g, Lus10029411.g, Lus10040544.g, Lus10019990.g, Lus10012895.g, Lus10004263.g, Lus10001365.g, Lus10006844.g, Lus10032160.g, Lus10004520.g, Lus10035447.g, Lus10007002.g, Lus10013987.g,
Lus10008531.g, Lus10025239.g, Lus10031933.g, Lus10014936.g, Lus10019936.g, Lus10020241.g, Lus10035092.g, Lus10015980.g, Lus10021888.g, Lus10006436.g, Lus10004017.g, Lus10000766.g, Lus10012507.g, Lus10017659.g, Lus10033256.g, Lus10022944.g, Lus10013146.g, Lus10011568.g, Lus10003998.g, Lus10024795.g, Lus10016512.g, Lus10011075.g, Lus10036526.g, Lus10026737.g, Lus10002556.g,
Lus10009497.g, Lus10002692.g, Lus10038885.g, Lus10031567.g, Lus10038914.g, Lus10021582.g, Lus10033065.g, Lus10016254.g, Lus10014354.g, Lus10029596.g, Lus10011919.g, Lus10020265.g, Lus10023161.g, Lus10003262.g, Lus10007400.g, Lus10006495.g, Lus10005834.g, Lus10031603.g, Lus10004698.g, Lus10034313.g, Lus10033936.g, Lus10029366.g, Lus10014542.g, Lus10032762.g, Lus10016735.g,
Lus10026272.g, Lus10010631.g, Lus10022211.g, Lus10027677.g, Lus10038890.g, Lus10033212.g, Lus10022973.g, Lus10042235.g, Lus10001700.g, Lus10012919.g, Lus10030387.g, Lus10040674.g, Lus10039534.g, Lus10019505.g, Lus10025506.g, Lus10041671.g, Lus10001437.g, Lus10039387.g, Lus10016659.g, Lus10010194.g, Lus10026303.g, Lus10012078.g, Lus10016226.g, Lus10020673.g, Lus10004582.g,
Lus10014114.g, Lus10039517.g, Lus10040278.g, Lus10014113.g, Lus10041760.g, Lus10009795.g, Lus10012485.g, Lus10000966.g, Lus10003836.g, Lus10009977.g, Lus10016339.g, Lus10027877.g, Lus10015534.g, Lus10038102.g, Lus10035880.g, Lus10024107.g, Lus10028866.g, Lus10017631.g, Lus10028178.g, Lus10032353.g, Lus10029172.g, Lus10018148.g, Lus10041431.g, Lus10017283.g, Lus10005945.g,
Lus10016640.g, Lus10022107.g, Lus10016040.g, Lus10034900.g, Lus10015150.g, Lus10006410.g, Lus10011485.g, Lus10029314.g, Lus10006459.g, Lus10009907.g, Lus10036256.g, Lus10033387.g, Lus10005475.g, Lus10043330.g, Lus10018802.g, Lus10015437.g, Lus10022437.g, Lus10010692.g, Lus10042505.g, Lus10041862.g, Lus10009214.g, Lus10026435.g, Lus10025656.g, Lus10011775.g, Lus10007338.g,
Lus10028452.g, Lus10012455.g, Lus10030810.g, Lus10005090.g, Lus10028118.g, Lus10034147.g, Lus10005034.g, Lus10029173.g, Lus10008112.g, Lus10017545.g, Lus10008374.g, Lus10031053.g, Lus10009801.g, Lus10035120.g, Lus10016210.g, Lus10032923.g, Lus10032009.g, Lus10005116.g, Lus10016209.g, Lus10011778.g, Lus10039033.g, Lus10016046.g, Lus10013393.g, Lus10005091.g, Lus10029075.g,
Lus10011924.g, Lus10004100.g, Lus10002423.g, Lus10022463.g, Lus10012050.g, Lus10014734.g, Lus10016782.g, Lus10001906.g, Lus10021506.g, Lus10010768.g, Lus10039072.g, Lus10008138.g, Lus10012278.g, Lus10039902.g, Lus10032183.g, Lus10029731.g, Lus10007626.g, Lus10034944.g, Lus10043174.g, Lus10028298.g, Lus10042607.g, Lus10002097.g, Lus10042474.g, Lus10028794.g, Lus10032963.g,
Lus10018405.g, Lus10022393.g, Lus10024909.g, Lus10026603.g, Lus10017853.g, Lus10007010.g, Lus10040919.g, Lus10038657.g, Lus10017878.g, Lus10021725.g, Lus10030632.g, Lus10039447.g, Lus10011554.g, Lus10038340.g, Lus10030743.g, Lus10025958.g, Lus10035069.g, Lus10009057.g, Lus10030475.g, Lus10007919.g, Lus10039175.g, Lus10043209.g, Lus10033036.g, Lus10007731.g, Lus10032528.g,
Lus10040311.g, Lus10041747.g, Lus10002368.g, Lus10034356.g, Lus10026740.g, Lus10009447.g, Lus10035514.g, Lus10035671.g, Lus10035471.g, Lus10029339.g, Lus10015586.g, Lus10017152.g, Lus10016702.g, Lus10031709.g, Lus10040948.g, Lus10028359.g, Lus10025928.g, Lus10016050.g, Lus10026202.g, Lus10006108.g, Lus10008669.g, Lus10032732.g, Lus10020246.g, Lus10041963.g, Lus10019059.g,
Lus10011953.g, Lus10008063.g, Lus10028676.g, Lus10042697.g, Lus10031817.g, Lus10043285.g, Lus10032865.g, Lus10039521.g, Lus10028777.g, Lus10008595.g, Lus10026967.g, Lus10029130.g, Lus10031931.g, Lus10000405.g, Lus10041641.g, Lus10014849.g, Lus10002145.g, Lus10034415.g, Lus10008446.g, Lus10006078.g, Lus10037912.g, Lus10029847.g, Lus10016803.g, Lus10039352.g, Lus10043107.g,
Lus10033407.g, Lus10031952.g, Lus10010418.g, Lus10035391.g, Lus10010560.g, Lus10031772.g, Lus10017779.g, Lus10008129.g, Lus10001505.g, Lus10027848.g, Lus10022210.g, Lus10021631.g, Lus10036037.g, Lus10012859.g, Lus10007021.g, Lus10003754.g, Lus10041601.g, Lus10043152.g, Lus10000786.g, Lus10017242.g, Lus10027474.g, Lus10001262.g, Lus10023605.g, Lus10029711.g, Lus10038483.g,
Lus10011220.g, Lus10028428.g, Lus10000134.g, Lus10035077.g, Lus10004603.g, Lus10037870.g, Lus10033048.g, Lus10005113.g, Lus10040716.g, Lus10042386.g, Lus10039265.g, Lus10008609.g, Lus10028709.g, Lus10005810.g, Lus10039305.g, Lus10021823.g, Lus10040627.g, Lus10016847.g, Lus10034676.g, Lus10036900.g, Lus10019919.g, Lus10010113.g, Lus10038079.g, Lus10039757.g, Lus10033798.g,
Lus10039438.g, Lus10031584.g, Lus10003710.g, Lus10015420.g, Lus10024143.g, Lus10022170.g, Lus10005492.g, Lus10034060.g, Lus10003935.g, Lus10005697.g, Lus10014740.g, Lus10004150.g, Lus10017643.g, Lus10022931.g, Lus10034756.g, Lus10036877.g, Lus10032725.g, Lus10019127.g, Lus10033016.g, Lus10027878.g, Lus10041592.g, Lus10007355.g, Lus10042528.g, Lus10022329.g, Lus10016987.g,
Lus10000707.g, Lus10033351.g, Lus10014751.g, Lus10034384.g, Lus10013187.g, Lus10035194.g, Lus10030843.g, Lus10004364.g, Lus10015455.g, Lus10043454.g, Lus10026348.g, Lus10042571.g, Lus10015151.g, Lus10010812.g, Lus10013444.g, Lus10038545.g, Lus10026474.g, Lus10023302.g, Lus10030618.g, Lus10031859.g, Lus10042806.g, Lus10006997.g, Lus10030207.g, Lus10042021.g, Lus10000583.g,
Lus10018102.g, Lus10027619.g, Lus10018421.g, Lus10011403.g, Lus10019132.g, Lus10022548.g, Lus10001043.g, Lus10038368.g, Lus10011577.g, Lus10040914.g, Lus10007715.g, Lus10039878.g, Lus10007073.g, Lus10003863.g, Lus10032276.g, Lus10028367.g, Lus10032728.g, Lus10028834.g, Lus10007888.g, Lus10024034.g, Lus10036310.g, Lus10006677.g, Lus10019985.g, Lus10042824.g, Lus10009835.g,
Lus10034019.g, Lus10033309.g, Lus10040468.g, Lus10025549.g, Lus10018391.g, Lus10040185.g, Lus10017786.g, Lus10036280.g, Lus10011008.g, Lus10010360.g, Lus10001400.g, Lus10009053.g, Lus10024132.g, Lus10028279.g, Lus10030117.g, Lus10036610.g, Lus10007110.g, Lus10014210.g, Lus10018832.g, Lus10015497.g, Lus10001012.g, Lus10003044.g, Lus10011260.g, Lus10025662.g, Lus10009610.g,
Lus10031750.g, Lus10014211.g, Lus10040986.g, Lus10026142.g, Lus10027599.g, Lus10034910.g, Lus10003742.g, Lus10040038.g, Lus10024508.g, Lus10035590.g, Lus10029895.g, Lus10007695.g, Lus10028345.g, Lus10033331.g, Lus10040121.g, Lus10029547.g, Lus10038441.g, Lus10042952.g, Lus10034708.g, Lus10016873.g, Lus10015092.g, Lus10035073.g, Lus10016416.g, Lus10024385.g, Lus10011601.g,
Lus10005442.g, Lus10006113.g, Lus10025223.g, Lus10039396.g, Lus10034399.g, Lus10010823.g, Lus10016284.g, Lus10004779.g, Lus10041307.g, Lus10017925.g, Lus10031348.g, Lus10027379.g, Lus10041023.g, Lus10032666.g, Lus10028353.g, Lus10042447.g, Lus10022168.g, Lus10031613.g, Lus10040076.g, Lus10019761.g, Lus10000638.g, Lus10036765.g, Lus10020090.g, Lus10026946.g, Lus10024805.g,
Lus10018992.g, Lus10019782.g, Lus10038821.g, Lus10023071.g, Lus10035036.g, Lus10038646.g, Lus10041728.g, Lus10037328.g, Lus10013526.g, Lus10025272.g, Lus10009083.g, Lus10038261.g, Lus10028265.g, Lus10039183.g, Lus10021038.g, Lus10027655.g, Lus10037022.g, Lus10019155.g, Lus10021490.g, Lus10042057.g, Lus10037739.g, Lus10028617.g, Lus10038941.g, Lus10030397.g, Lus10017001.g,
Lus10015891.g, Lus10005000.g, Lus10021978.g, Lus10026842.g, Lus10031118.g, Lus10026936.g, Lus10031621.g, Lus10012181.g, Lus10021783.g, Lus10023915.g, Lus10042140.g, Lus10002929.g, Lus10032161.g, Lus10040585.g, Lus10026735.g, Lus10015686.g, Lus10003761.g, Lus10033291.g, Lus10002877.g, Lus10042124.g, Lus10017801.g, Lus10037344.g, Lus10036630.g, Lus10030075.g, Lus10008906.g,
Lus10042739.g, Lus10014171.g, Lus10024953.g, Lus10020771.g, Lus10017160.g, Lus10028245.g, Lus10041997.g, Lus10034525.g, Lus10008018.g, Lus10032246.g, Lus10016897.g, Lus10038335.g, Lus10038248.g, Lus10038906.g, Lus10014737.g, Lus10031593.g, Lus10037046.g, Lus10013094.g, Lus10009119.g, Lus10018974.g, Lus10025570.g, Lus10001742.g, Lus10038178.g, Lus10014904.g, Lus10030968.g,
Lus10037339.g, Lus10020447.g, Lus10004218.g, Lus10011524.g, Lus10006728.g, Lus10013684.g, Lus10037049.g, Lus10033413.g, Lus10035956.g, Lus10029115.g, Lus10014687.g, Lus10007206.g, Lus10002373.g, Lus10026048.g, Lus10043426.g, Lus10043220.g, Lus10010047.g, Lus10021707.g, Lus10012033.g, Lus10029678.g, Lus10039309.g, Lus10028557.g, Lus10010900.g, Lus10009966.g, Lus10000506.g,
Lus10012720.g, Lus10002381.g, Lus10016822.g, Lus10034103.g, Lus10016453.g, Lus10013093.g, Lus10010838.g, Lus10011635.g, Lus10003769.g, Lus10001026.g, Lus10015627.g, Lus10036386.g, Lus10008130.g, Lus10018152.g, Lus10016629.g, Lus10039373.g, Lus10013069.g, Lus10006133.g, Lus10002110.g, Lus10034880.g, Lus10012317.g, Lus10034740.g, Lus10002672.g, Lus10028521.g, Lus10037256.g,
Lus10040554.g, Lus10036189.g, Lus10023372.g, Lus10033500.g, Lus10032432.g, Lus10043357.g, Lus10010370.g, Lus10001786.g, Lus10040871.g, Lus10041716.g, Lus10042962.g, Lus10028155.g, Lus10001694.g, Lus10013473.g, Lus10014839.g, Lus10031358.g, Lus10028326.g, Lus10040836.g, Lus10037858.g, Lus10023929.g, Lus10024277.g, Lus10034933.g, Lus10025793.g, Lus10041874.g, Lus10022810.g,
Lus10017926.g, Lus10029277.g, Lus10042561.g, Lus10033085.g, Lus10002056.g, Lus10021904.g, Lus10021452.g, Lus10025264.g, Lus10036128.g, Lus10003451.g, Lus10005359.g, Lus10009039.g, Lus10013211.g, Lus10002843.g, Lus10040154.g, Lus10013470.g, Lus10035537.g, Lus10025139.g, Lus10009526.g, Lus10032104.g, Lus10032919.g, Lus10021637.g, Lus10004962.g, Lus10004745.g, Lus10035985.g,
Lus10033380.g, Lus10011097.g, Lus10025301.g
